Organism: Fomitopsis schrenkii. Proteins placed by automatic annotation (unreviewed entries).

Sub-pathway: L-valine from pyruvate
Step 1 of 4: acetolactate synthase (EC 2.2.1.6). Genes: FOMPIDRAFT_1026064 (S8DN20)
  2 pyruvate + H(+) = (2S)-2-acetolactate + CO2 [RHEA:25249]
Step 2 of 4: ketol-acid reductoisomerase (NADP(+)) (EC 1.1.1.86); ketol-acid reductoisomerase [NAD(P)(+)] (EC 1.1.1.383). Genes: FOMPIDRAFT_1024953 (S8E2N2)
  (2R)-2,3-dihydroxy-3-methylbutanoate + NADP(+) = (2S)-2-acetolactate + NADPH + H(+) [RHEA:22068]
  (2R,3R)-2,3-dihydroxy-3-methylpentanoate + NADP(+) = (S)-2-ethyl-2-hydroxy-3-oxobutanoate + NADPH + H(+) [RHEA:13493]
Step 3 of 4: dihydroxy-acid dehydratase (EC 4.2.1.9). Genes: FOMPIDRAFT_1139423 (S8EJI8), FOMPIDRAFT_1021759 (S8EMA7)
  (2R,3R)-2,3-dihydroxy-3-methylpentanoate = (S)-3-methyl-2-oxopentanoate + H2O [RHEA:27694]
  (2R)-2,3-dihydroxy-3-methylbutanoate = 3-methyl-2-oxobutanoate + H2O [RHEA:24809]

Not placed at a step:
Other members. Genes: FOMPIDRAFT_1130827 (S8DYQ0), FOMPIDRAFT_1028183 (S8G0C6)

Pathway: L-valine biosynthesis (amino-acid biosynthesis) in Fomitopsis schrenkii.
